Vesicle trafficking > post-Golgi trafficking > vesicle tethering > HOPS/CORVET tethering complexes > HOPS-specific component VPS39
Capsicum annuum, MapMan bin assignment (PLAZA 5.0)

Identifier: 22.3.4.9.5
Parent bin: Vesicle trafficking > post-Golgi trafficking > vesicle tethering > HOPS/CORVET tethering complexes

Genes assigned to this bin (2):
- CAN.G1003.4
- CAN.G358.86
